Purine and Pyrimidine Biosynthesis in Rhodospirillum centenum SW SW ATCC 51521
Subsystem of EMBL GEMs Rhodospirillum centenum SW SW ATCC 51521, a genome-scale metabolic model of Rhodospirillum centenum SW SW ATCC 51521. It holds 21 reactions and 21 genes.
The model file names no subsystems; reactions are grouped by the subsystem or pathway that their identifiers have in BiGG, VMH, KEGG or MetaCyc, so a group may be only a fragment of its pathway.

1. Adenylosuccinate synthase, EC 6.3.4.4
   L-Aspartate + GTP + IMP => N6-(1,2-Dicarboxyethyl)-AMP + GDP + 2 H+ + Phosphate  (cytosol)
   Genes: WP_012566903.1

2. Adenylsuccinate lyase, EC 4.3.2.2
   N6-(1,2-Dicarboxyethyl)-AMP <=> AMP + Fumarate  (cytosol)
   Genes: WP_012568525.1

3. Adenylosuccinate lyase, EC 4.3.2.2
   (S)-2-[5-Amino-1-(5-phospho-D-ribosyl)imidazole-4-carboxamido]succinate <=> 5-Amino-1-(5-Phospho-D-ribosyl)imidazole-4-carboxamide + Fumarate  (cytosol)
   Genes: WP_012568525.1

4. Phosphoribosylaminoimidazolecarboxamide formyltransferase, EC 2.1.2.3
   10-Formyltetrahydrofolate + 5-Amino-1-(5-Phospho-D-ribosyl)imidazole-4-carboxamide <=> 5-Formamido-1-(5-phospho-D-ribosyl)imidazole-4-carboxamide + 5,6,7,8-Tetrahydrofolate  (cytosol)
   Genes: WP_012567522.1

5. IMP cyclohydrolase, EC 3.5.4.10
   H2O + IMP <=> 5-Formamido-1-(5-phospho-D-ribosyl)imidazole-4-carboxamide  (cytosol)
   Genes: WP_012567522.1

6. Phosphoribosylglycinamide formyltransferase, EC 2.1.2.2
   10-Formyltetrahydrofolate + N1-(5-Phospho-D-ribosyl)glycinamide <=> N2-Formyl-N1-(5-phospho-D-ribosyl)glycinamide + H+ + 5,6,7,8-Tetrahydrofolate  (cytosol)
   Genes: WP_012566741.1 or WP_012569183.1

7. Phosphoribosylformylglycinamidine synthase, EC 6.3.5.3
   ATP + N2-Formyl-N1-(5-phospho-D-ribosyl)glycinamide + L-Glutamine + H2O => ADP + 2-(Formamido)-N1-(5-phospho-D-ribosyl)acetamidine + L-Glutamate + H+ + Phosphate  (cytosol)
   Genes: WP_012566201.1 or WP_012566202.1

8. Phosphoribosylaminoimidazole synthase, EC 6.3.3.1
   ATP + 2-(Formamido)-N1-(5-phospho-D-ribosyl)acetamidine => ADP + 5-amino-1-(5-phospho-D-ribosyl)imidazole + 2 H+ + Phosphate  (cytosol)
   Genes: WP_012566740.1

9. Aspartate carbamoyltransferase, EC 2.1.3.2
   L-Aspartate + Carbamoyl phosphate => N-Carbamoyl-L-aspartate + H+ + Phosphate  (cytosol)
   Genes: WP_012566714.1

10. Dihydroorotase, EC 3.5.2.3
   (S)-Dihydroorotate + H2O <=> N-Carbamoyl-L-aspartate + H+  (cytosol)
   Genes: WP_012566715.1 or WP_012568704.1

11. CTP synthase (glutamine), EC 6.3.4.2
   ATP + L-Glutamine + H2O + UTP => ADP + CTP + L-Glutamate + 2 H+ + Phosphate  (cytosol)
   Genes: WP_012565354.1

12. Dihydroorotic acid (menaquinone-8)
   (S)-Dihydroorotate + Menaquinone 8 => Menaquinol 8 + Orotate  (cytosol)

13. Orotate phosphoribosyltransferase, EC 2.4.2.10
   Orotidine 5'-phosphate + Diphosphate <=> Orotate + 5-Phospho-alpha-D-ribose 1-diphosphate  (cytosol)
   Genes: WP_012568703.1

14. Glutamine phosphoribosyldiphosphate amidotransferase, EC 2.4.2.14
   L-Glutamine + H2O + 5-Phospho-alpha-D-ribose 1-diphosphate => L-Glutamate + Diphosphate + 5-Phospho-beta-D-ribosylamine  (cytosol)
   Genes: WP_012566773.1

15. Phosphoribosylglycinamide synthase, EC 6.3.4.13
   ATP + Glycine + 5-Phospho-beta-D-ribosylamine <=> ADP + N1-(5-Phospho-D-ribosyl)glycinamide + H+ + Phosphate  (cytosol)
   Genes: WP_012568729.1

16. GAR transformylase-T, EC 2.1.2.-
   ATP + Formate + N1-(5-Phospho-D-ribosyl)glycinamide => ADP + N2-Formyl-N1-(5-phospho-D-ribosyl)glycinamide + H+ + Phosphate  (cytosol)
   Genes: WP_012569183.1

17. IMP dehydrogenase, EC 1.1.1.205
   H2O + IMP + NAD+ => H+ + NADH + Xanthosine 5'-phosphate  (cytosol)
   Genes: WP_012565395.1 or WP_012568362.1 or WP_012568590.1

18. GMP synthase, EC 6.3.5.2
   ATP + Ammonium + Xanthosine 5'-phosphate => AMP + GMP + 2 H+ + Diphosphate  (cytosol)
   Genes: WP_012569086.1

19. GMP synthase, EC 6.3.5.2
   ATP + L-Glutamine + H2O + Xanthosine 5'-phosphate => AMP + L-Glutamate + GMP + 2 H+ + Diphosphate  (cytosol)
   Genes: WP_012569086.1

20. Orotidine-5'-phosphate decarboxylase, EC 4.1.1.23
   H+ + Orotidine 5'-phosphate => CO2 + UMP  (cytosol)
   Genes: WP_012568238.1

21. Phosphoribosylaminoimidazolesuccinocarboxamide synthase, EC 6.3.2.6
   5-amino-1-(5-phospho-D-ribosyl)imidazole-4-carboxylate + L-Aspartate + ATP => (S)-2-[5-Amino-1-(5-phospho-D-ribosyl)imidazole-4-carboxamido]succinate + ADP + H+ + Phosphate  (cytosol)
   Genes: WP_012568498.1

Genes: WP_012568525.1, WP_012566903.1, WP_012567522.1, WP_012566714.1, WP_012565354.1, WP_012566715.1, WP_012568704.1, WP_012566741.1, WP_012569183.1, WP_012566773.1, WP_012569086.1, WP_012565395.1, WP_012568362.1, WP_012568590.1, WP_012568238.1, WP_012568703.1, WP_012568729.1, WP_012566740.1, WP_012568498.1, WP_012566201.1, WP_012566202.1